XMP biosynthesis via de novo pathway in Mangrovivirga cuniculi

Class: Purine metabolism. Proteins placed by automatic annotation (unreviewed entries).

Sub-pathway: XMP from IMP
Step 1 of 1: IMP dehydrogenase (EC 1.1.1.205). Genes: guaB (DCC35_01220, A0A4D7K245)
  IMP + NAD(+) + H2O = XMP + NADH + H(+) [RHEA:11708]
